One subsystem of EMBL GEMs Corynebacterium nuruki S6 4, a genome-scale metabolic model of Corynebacterium nuruki S6 4: 20 reactions and 16 genes.
The model file names no subsystems; reactions are grouped by the subsystem or pathway that their identifiers have in BiGG, VMH, KEGG or MetaCyc, so a group may be only a fragment of its pathway.

reaction | equation | compartment | EC | gene rule | PMID
3-deoxy-D-arabino-heptulosonate 7-phosphate synthetase | D-Erythrose 4-phosphate + H2O + Phosphoenolpyruvate → 2-Dehydro-3-deoxy-D-arabino-heptonate 7-phosphate + Phosphate | cytosol | 2.5.1.54 | WP_010122273.1 | -
3-dehydroquinate synthase | 2-Dehydro-3-deoxy-D-arabino-heptonate 7-phosphate → 3-Dehydroquinate + Phosphate | cytosol | 4.2.3.4 | WP_010118672.1 | -
3-dehydroquinate dehydratase, irreversible | 3-Dehydroquinate → 3-Dehydroshikimate + H2O | cytosol | 4.2.1.10 | WP_010118671.1 | -
Shikimate dehydrogenase | 3-Dehydroshikimate + H+ + NADPH ⇌ NADP+ + Shikimate | cytosol | 1.1.1.282 | WP_010118677.1 | -
Shikimate kinase | ATP + Shikimate → ADP + H+ + Shikimate 5-phosphate | cytosol | 2.7.1.71 | - | -
3-phosphoshikimate 1-carboxyvinyltransferase | Phosphoenolpyruvate + Shikimate 5-phosphate ⇌ 5-O-(1-Carboxyvinyl)-3-phosphoshikimate + Phosphate | cytosol | 2.5.1.19 | WP_010119674.1 | -
Chorismate synthase | 5-O-(1-Carboxyvinyl)-3-phosphoshikimate → Chorismate + Phosphate | cytosol | 4.2.3.5 | WP_010118674.1 | -
Anthranilate synthase | Chorismate + L-Glutamine → Anthranilate + L-Glutamate + H+ + Pyruvate | cytosol | 4.1.3.27 | WP_010122172.1 or WP_010122454.1 | -
Anthranilate phosphoribosyltransferase | Anthranilate + 5-Phospho-alpha-D-ribose 1-diphosphate → Diphosphate + N-(5-Phospho-D-ribosyl)anthranilate | cytosol | 2.4.2.18 | WP_010122293.1 | -
Phosphoribosylanthranilate isomerase (irreversible) | N-(5-Phospho-D-ribosyl)anthranilate → 1-(2-Carboxyphenylamino)-1-deoxy-D-ribulose 5-phosphate | cytosol | 5.3.1.24 | WP_010122177.1 | -
Indole-3-glycerol-phosphate synthase | 1-(2-Carboxyphenylamino)-1-deoxy-D-ribulose 5-phosphate + H+ → C'-(3-Indolyl)-glycerol 3-phosphate + CO2 + H2O | cytosol | 4.1.1.48 | WP_029450158.1 | -
Tryptophan synthase (indoleglycerol phosphate) | C'-(3-Indolyl)-glycerol 3-phosphate + L-Serine → Glyceraldehyde 3-phosphate + H2O + L-Tryptophan | cytosol | 4.2.1.20 | WP_010122168.1 and WP_010122169.1 | -
Tryptophan synthase (indoleglycerol phosphate) | C'-(3-Indolyl)-glycerol 3-phosphate → Glyceraldehyde 3-phosphate + Indole | cytosol | 4.2.1.20 | WP_010122168.1 and WP_010122169.1 | -
Tryptophan synthase (indole) | Indole + L-Serine → H2O + L-Tryptophan | cytosol | 4.2.1.20 | WP_010122168.1 and WP_010122169.1 | -
Phenylalanine transaminase | 2-Oxoglutarate + L-Phenylalanine ⇌ L-Glutamate + Phenylpyruvate | cytosol | 2.6.1.9 | WP_010120301.1 | -
Tyrosine transaminase | 2-Oxoglutarate + L-Tyrosine ⇌ 3-(4-Hydroxyphenyl)pyruvate + L-Glutamate | cytosol | 2.6.1.1, 2.6.1.5, 2.6.1.57 | - | -
Chorismate mutase | Chorismate → Prephenate | cytosol | 5.4.99.5 | - | -
Prephenate dehydrogenase | NAD+ + Prephenate → 3-(4-Hydroxyphenyl)pyruvate + CO2 + NADH | cytosol | 1.3.1.12 | WP_040430378.1 | -
Prephenate dehydratase | H+ + Prephenate → CO2 + H2O + Phenylpyruvate | cytosol | 4.2.1.91 | WP_010120700.1 | -
Indole 3 pyruvate decarboxylase | H+ + Indolepyruvate ⇌ CO2 + Indole 3 acetaldehyde | cytosol | 4.1.1.74 | - | -

Subsystem: Tyrosine, Tryptophan, and Phenylalanine Metabolism